Polycomb repressive complex - Panicum virgatum (switchgrass)
KEGG pathway pvir03083
Organism: Panicum virgatum (switchgrass) (Eukaryotes > Plants > Monocots > Grass family)
Projected from a reference pathway through KEGG orthologs, so not all of it need apply to this organism.
Class: Genetic Information Processing > Chromosome

Genes:
  120644304: SKP1-like protein 1 [K03094]
  120650963: SKP1-like protein 13 [K03094]
  120653584: SKP1-like protein 1A [K03094]
  120654931: SKP1-like protein 1A [K03094]
  120654957: SKP1-like protein 1A [K03094]
  120654980: SKP1-like protein 1A [K03094]
  120655003: SKP1-like protein 4 [K03094]
  120658189: SKP1-like protein 1A [K03094]
  120659004: SKP1-like protein 1 [K03094]
  120661628: SKP1-like protein 11 [K03094]
  120662938: SKP1-like protein 1A [K03094]
  120662939: SKP1-like protein 1 [K03094]
  120662940: SKP1-like protein 1B [K03094]
  120667726: SKP1-like protein 5 [K03094]
  120670747: SKP1-like protein 1 [K03094]
  120685356: SKP1-like protein 1 isoform X1 [K03094]
  120685632: SKP1-like protein 1A [K03094]
  120690927: SKP1-like protein 1A [K03094]
  120690938: SKP1-like protein 1B [K03094]
  120692038: SKP1-like protein 13 [K03094]
  120694548: SKP1-like protein 1 [K03094]
  120696232: SKP1-like protein 1 [K03094]
  120701375: SKP1-like protein 14 [K03094]
  120701577: suppressor of kinetochore protein 1-like [K03094]
  120705230: SKP1-like protein 1 [K03094]
  120712000: SKP1-like protein 1 isoform X1 [K03094]
  120651631: putative casein kinase II subunit beta-4 [K03115]
  120661410: putative casein kinase II subunit beta-4 isoform X1 [K03115]
  120688145: putative casein kinase II subunit beta-4 [K03115]
  120688679: putative casein kinase II subunit beta-4 isoform X1 [K03115]
  120643686: probable histone acetyltransferase HAC-like 1 [K04498; EC 2.3.1.48]
  120654604: probable histone acetyltransferase HAC-like 1 isoform X1 [K04498; EC 2.3.1.48]
  120668730: probable histone acetyltransferase HAC-like 1 isoform X1 [K04498; EC 2.3.1.48]
  120669559: probable histone acetyltransferase HAC-like 3 [K04498; EC 2.3.1.48]
  120676665: probable histone acetyltransferase HAC-like 3 isoform X1 [K04498; EC 2.3.1.48]
  120703222: probable histone acetyltransferase HAC-like 3 isoform X1 [K04498; EC 2.3.1.48]
  120704416: probable histone acetyltransferase HAC-like 1 isoform X1 [K04498; EC 2.3.1.48]
  120708964: probable histone acetyltransferase HAC-like 3 isoform X1 [K04498; EC 2.3.1.48]
  120647276: transcription factor-like protein DPB [K04683]
  120650945: transcription factor-like protein DPB [K04683]
  120675252: transcription factor-like protein DPB [K04683]
  120691791: transcription factor-like protein DPB [K04683]
  120692007: transcription factor-like protein DPB [K04683]
  120707609: transcription factor-like protein DPB [K04683]
  120640892: histone deacetylase 9 isoform X1 [K06067; EC 3.5.1.98]
  120655088: probable histone deacetylase 19 isoform X1 [K06067; EC 3.5.1.98]
  120670916: histone deacetylase 1-like isoform X1 [K06067; EC 3.5.1.98]
  120674808: histone deacetylase 19-like [K06067; EC 3.5.1.98]
  120678377: histone deacetylase 6-like [K06067; EC 3.5.1.98]
  120681991: histone deacetylase 9-like isoform X1 [K06067; EC 3.5.1.98]
  120690724: probable histone deacetylase 19 [K06067; EC 3.5.1.98]
  120700078: probable histone deacetylase 19 [K06067; EC 3.5.1.98]
  120703765: histone deacetylase 1 [K06067; EC 3.5.1.98]
  120712108: histone deacetylase 6-like [K06067; EC 3.5.1.98]
  120641731: ubiquitin-conjugating enzyme E2 28-like [K06689; EC 2.3.2.23]
  120642795: ubiquitin-conjugating enzyme E2 28-like [K06689; EC 2.3.2.23]
  120644100: ubiquitin-conjugating enzyme E2-17 kDa-like [K06689; EC 2.3.2.23]
  120654466: ubiquitin-conjugating enzyme E2 28-like [K06689; EC 2.3.2.23]
  120657066: ubiquitin-conjugating enzyme E2 28-like [K06689; EC 2.3.2.23]
  120657594: ubiquitin-conjugating enzyme E2 28-like [K06689; EC 2.3.2.23]
  120660255: ubiquitin-conjugating enzyme E2 5A-like [K06689; EC 2.3.2.23]
  120663945: ubiquitin-conjugating enzyme E2-17 kDa-like [K06689; EC 2.3.2.23]
  120665141: ubiquitin-conjugating enzyme E2 11-like [K06689; EC 2.3.2.23]
  120670031: ubiquitin-conjugating enzyme E2 28-like isoform X1 [K06689; EC 2.3.2.23]
  120673124: ubiquitin-conjugating enzyme E2 5A [K06689; EC 2.3.2.23]
  120673567: ubiquitin-conjugating enzyme E2-17 kDa-like [K06689; EC 2.3.2.23]
  120674404: ubiquitin-conjugating enzyme E2 5A-like [K06689; EC 2.3.2.23]
  120682489: ubiquitin-conjugating enzyme E2 28-like [K06689; EC 2.3.2.23]
  120686810: ubiquitin-conjugating enzyme E2 D4-like [K06689; EC 2.3.2.23]
  120697093: ubiquitin-conjugating enzyme E2-17 kDa-like [K06689; EC 2.3.2.23]
  120698342: ubiquitin-conjugating enzyme E2 11 [K06689; EC 2.3.2.23]
  120702518: ubiquitin-conjugating enzyme E2 28-like [K06689; EC 2.3.2.23]
  120703606: ubiquitin-conjugating enzyme E2 5B [K06689; EC 2.3.2.23]
  120708483: ubiquitin-conjugating enzyme E2-17 kDa-like [K06689; EC 2.3.2.23]
  120710051: ubiquitin-conjugating enzyme E2 5A [K06689; EC 2.3.2.23]
  120655753: probable UDP-N-acetylglucosamine--peptide N-acetylglucosaminyltransferase SEC [K09667; EC 2.4.1.255]
  120680199: probable UDP-N-acetylglucosamine--peptide N-acetylglucosaminyltransferase SPINDLY [K09667; EC 2.4.1.255]
  120701963: probable UDP-N-acetylglucosamine--peptide N-acetylglucosaminyltransferase SEC [K09667; EC 2.4.1.255]
  120713095: probable UDP-N-acetylglucosamine--peptide N-acetylglucosaminyltransferase SPINDLY [K09667; EC 2.4.1.255]
  120648404: putative E3 ubiquitin-protein ligase RING1a isoform X1 [K10695; EC 2.3.2.27]
  120665039: putative E3 ubiquitin-protein ligase RING1a [K10695; EC 2.3.2.27]
  120676275: putative E3 ubiquitin-protein ligase RING1a isoform X1 [K10695; EC 2.3.2.27]
  120690872: putative E3 ubiquitin-protein ligase RING1a [K10695; EC 2.3.2.27]
  120698246: putative E3 ubiquitin-protein ligase RING1a [K10695; EC 2.3.2.27]
  120708349: putative E3 ubiquitin-protein ligase RING1a isoform X1 [K10695; EC 2.3.2.27]
  120650272: histone-binding protein MSI1 homolog [K10752]
  120658193: WD-40 repeat-containing protein MSI3-like [K10752]
  120675337: WD-40 repeat-containing protein MSI4-like [K10752]
  120685673: WD-40 repeat-containing protein MSI3-like [K10752]
  120690655: histone-binding protein MSI1 homolog [K10752]
  120707803: WD-40 repeat-containing protein MSI4-like [K10752]
  120652612: histone-lysine N-methyltransferase EZ3-like [K11430; EC 2.1.1.356]
  120670018: histone-lysine N-methyltransferase EZ1-like [K11430; EC 2.1.1.356]
  120690547: histone-lysine N-methyltransferase EZ3-like isoform X1 [K11430; EC 2.1.1.356]
  120702724: histone-lysine N-methyltransferase EZ1-like [K11430; EC 2.1.1.356]
  120677654: polycomb group protein FIE2 [K11462]
  120711337: polycomb group protein FIE2 [K11462]
  120660302: polycomb group protein EMF2B-like isoform X1 [K11463]
  120675297: polycomb group protein EMF2B-like isoform X1 [K11463]
  120690084: polycomb group protein EMF2B-like [K11463]
  120655897: WD repeat-containing protein LWD1-like [K11805]
  120656817: protein TRANSPARENT TESTA GLABRA 1-like [K11805]
  120703277: WD repeat-containing protein LWD1-like [K11805]
  120712693: protein TRANSPARENT TESTA GLABRA 1-like [K11805]
  120659399: ubiquitin C-terminal hydrolase 12-like isoform X1 [K11838; EC 3.4.19.12]
  120662607: ubiquitin C-terminal hydrolase 12-like isoform X1 [K11838; EC 3.4.19.12]
  120666219: ubiquitin C-terminal hydrolase 12-like isoform X1 [K11838; EC 3.4.19.12]
  120673919: ubiquitin C-terminal hydrolase 13-like isoform X1 [K11838; EC 3.4.19.12]
  120684685: ubiquitin C-terminal hydrolase 12-like [K11838; EC 3.4.19.12]
  120699501: ubiquitin C-terminal hydrolase 12-like isoform X1 [K11838; EC 3.4.19.12]
  120708197: ubiquitin C-terminal hydrolase 12-like isoform X1 [K11838; EC 3.4.19.12]
  120661165: ubiquitin carboxyl-terminal hydrolase 2-like [K11844; EC 3.4.19.12]
  120679516: ubiquitin carboxyl-terminal hydrolase 2-like [K11844; EC 3.4.19.12]
  120679904: ubiquitin carboxyl-terminal hydrolase 2-like [K11844; EC 3.4.19.12]
  120680187: ubiquitin carboxyl-terminal hydrolase 1-like [K11844; EC 3.4.19.12]
  120695786: ubiquitin carboxyl-terminal hydrolase 2-like isoform X1 [K11844; EC 3.4.19.12]
  120712943: ubiquitin carboxyl-terminal hydrolase 45-like [K11844; EC 3.4.19.12]
  120649915: COMPASS-like H3K4 histone methylase component WDR5A [K14963]
  120661742: COMPASS-like H3K4 histone methylase component WDR5B [K14963]
  120692307: COMPASS-like H3K4 histone methylase component WDR5B [K14963]
  120692352: COMPASS-like H3K4 histone methylase component WDR5A [K14963]
